Pathway: Galactose metabolism - Panthera leo (lion)
KEGG pathway plez00052
Organism: Panthera leo (lion) (Eukaryotes > Animals > Mammals > Carnivora)
The steps and any description are KEGG's general ones. This genome's genes are matched to them by orthology.
Class: Metabolism > Carbohydrate metabolism

## Galactose degradation, Leloir pathway, galactose => alpha-D-glucose-1P (module M00632, complete in this genome)
1) D-Galactose <=> alpha-D-Galactose (R10619, EC 5.1.3.3). Catalysed by aldose 1-epimerase: GALM (122216405).
2) alpha-D-Galactose => alpha-D-Galactose 1-phosphate. ATP + alpha-D-Galactose <=> ADP + alpha-D-Galactose 1-phosphate (R01092, EC 2.7.1.6). Catalysed by galactokinase: GALK1 (122206392).
3) alpha-D-Galactose 1-phosphate + UDP-glucose <=> UDP-alpha-D-galactose + D-Glucose 1-phosphate. UDP-glucose + alpha-D-Galactose 1-phosphate <=> D-Glucose 1-phosphate + UDP-alpha-D-galactose (R00955, EC 2.7.7.12). Catalysed by UDPglucose--hexose-1-phosphate uridylyltransferase: GALT (122205382).
4) UDP-alpha-D-galactose <=> UDP-glucose. UDP-glucose <=> UDP-alpha-D-galactose (R00291, EC 5.1.3.2). Catalysed by UDP-glucose 4-epimerase: GALE (122226492).

## Further reactions
* D-Galactose <=> Galactitol. D-Galactose + NADH + H+ <=> Galactitol + NAD+ (R01093, EC 1.1.1.21). Catalysed by aldehyde reductase: 122211788.
* D-Tagatose 6-phosphate <=> D-Tagatose 1,6-bisphosphate. D-Tagatose 6-phosphate + ATP <=> D-Tagatose 1,6-bisphosphate + ADP (R03236, EC 2.7.1.11). Catalysed by 6-phosphofructokinase 1: PFKL (122198570), PFKP (122223808), PFKM (122224477).
* D-Tagatose 6-phosphate <=> D-Tagatose 1,6-bisphosphate. CTP + D-Tagatose 6-phosphate <=> CDP + D-Tagatose 1,6-bisphosphate (R03237, EC 2.7.1.11). Catalysed by 6-phosphofructokinase 1: PFKL, PFKP, PFKM.
* D-Tagatose 6-phosphate <=> D-Tagatose 1,6-bisphosphate. UTP + D-Tagatose 6-phosphate <=> UDP + D-Tagatose 1,6-bisphosphate (R03238, EC 2.7.1.11). Catalysed by 6-phosphofructokinase 1: PFKL, PFKP, PFKM.
* D-Tagatose 6-phosphate <=> D-Tagatose 1,6-bisphosphate. ITP + D-Tagatose 6-phosphate <=> IDP + D-Tagatose 1,6-bisphosphate (R03239, EC 2.7.1.11). Catalysed by 6-phosphofructokinase 1: PFKL, PFKP, PFKM.
* D-Galactose <=> Galactitol. D-Galactose + NADPH + H+ <=> Galactitol + NADP+ (R01095, EC 1.1.1.21). Catalysed by aldehyde reductase: 122211788.
* UDP-alpha-D-galactose => Lactose. UDP-alpha-D-galactose + D-Glucose <=> UDP + Lactose (R00503, EC 2.4.1.22). Catalysed by alpha-lactalbumin: LALBA (122225639); beta-1,4-galactosyltransferase 1: B4GALT1 (122205535); beta-1,4-galactosyltransferase 2: B4GALT2 (122227913).
* Lactose => alpha-D-Glucose + D-Galactose. Lactose + H2O <=> alpha-D-Glucose + D-Galactose (R01678, EC 3.2.1.108, 3.2.1.23). Catalysed by lactase-phlorizin hydrolase: LCT (122225865); beta-galactosidase: GLB1 (122198838).
* alpha-D-Glucose <=> alpha-D-Glucose 6-phosphate. ATP + alpha-D-Glucose <=> ADP + alpha-D-Glucose 6-phosphate (R01786, EC 2.7.1.1, 2.7.1.2). Catalysed by hexokinase: HK1 (122201625), HKDC1 (122202493), HK2 (122216242), HK3 (122224226); glucokinase: GCK (122213436).
* alpha-D-Glucose 6-phosphate <=> alpha-D-Glucose. alpha-D-Glucose 6-phosphate + H2O <=> alpha-D-Glucose + Orthophosphate (R01788, EC 3.1.3.9). Catalysed by glucose-6-phosphatase: G6PC3 (122205957), G6PC1 (122206366), G6PC2 (122228509).
* Sucrose => D-Glucose + D-Fructose. Sucrose + H2O <=> D-Fructose + D-Glucose (R00801, EC 3.2.1.10, 3.2.1.20, 3.2.1.48). Catalysed by sucrase-isomaltase: SI (122229784); maltase-glucoamylase: MGAM (122212904), 122212905; lysosomal alpha-glucosidase: GAA (122206448); neutral alpha-glucosidase C: GANC (122222137).
* D-Glucose 1-phosphate <=> UDP-glucose. UTP + D-Glucose 1-phosphate <=> Diphosphate + UDP-glucose (R00289, EC 2.7.7.9). Catalysed by UTP--glucose-1-phosphate uridylyltransferase: UGP2 (122216110).
* D-Glucose 1-phosphate <=> alpha-D-Glucose 6-phosphate (R00959, EC 5.4.2.2). Catalysed by phosphoglucomutase: PGM1 (122227470); phosphoglucomutase / phosphopentomutase: PGM2 (122218326).

## Modules complete in this genome
* Galactose degradation, Leloir pathway, galactose => alpha-D-glucose-1P (M00632)
* UDP-Gal biosynthesis, Gal => UDP-Gal (M00554)
